Valine, leucine and isoleucine degradation in Prevotella sp. 109 & CAG:255 (metagenomic species pangenome msp_0067)
Subsystem of Gut microbiome atlas model msp_0067, a genome-scale metabolic model of Prevotella sp. 109 & CAG:255 (metagenomic species pangenome msp_0067). It holds 8 reactions.
The model file names no subsystems; reactions are grouped by the subsystem or pathway that their identifiers have in BiGG, VMH, KEGG or MetaCyc, so a group may be only a fragment of its pathway.

1. (R)-2-Methyl-3-oxopropanoyl-CoA CoA-carbonylmutase (rxn00602), EC 5.4.99.2
   L-methylmalonyl-CoA <=> Succinyl-CoA  (cytosol)

2. L-Leucine:2-oxoglutarate aminotransferase (rxn00806), EC 2.6.1.42, 2.6.1.6, 2.6.1.67
   2-Oxoglutarate + L-Leucine <=> L-Glutamate + 4MOP  (cytosol)

3. L-Valine:2-oxoglutarate aminotransferase (rxn00903), EC 2.6.1.42, 2.6.1.6
   2-Oxoglutarate + L-Valine <=> L-Glutamate + 3-Methyl-2-oxobutanoate  (cytosol)

4. L-Isoleucine:2-oxoglutarate aminotransferase (rxn01575), EC 2.6.1.42
   2-Oxoglutarate + L-Isoleucine <=> L-Glutamate + 3MOP  (cytosol)

5. Propanoyl-CoA:carbon-dioxide ligase (ADP-forming) (rxn01355), EC 6.4.1.3
   ATP + Propionyl-CoA + H2CO3 => ADP + Phosphate + H+ + D-methylmalonyl-CoA  (cytosol)

6. (R)-2-Methyl-3-oxopropanoyl-CoA 2-epimerase (rxn01996), EC 5.1.99.1
   L-methylmalonyl-CoA <=> D-methylmalonyl-CoA  (cytosol)

7. (S)-Methylmalonate semialdehyde:NAD+ oxidoreductase (rxn02729), EC 1.2.1.3
   H2O + NAD + 3-Oxo-2-methylpropanoate => NADH + 2 H+ + Methylmalonate  (cytosol)

8. 3-Methylbutanoyl-CoA:(acceptor) 2,3-oxidoreductase (rxn02866), EC 1.3.99.3, 1.3.99.10
   FADH2 + Dimethylacryloyl-CoA => FAD + Isovaleryl-CoA  (cytosol)